Amino acid metabolism > degradation > aromatic amino acid > tyrosine > homogentisate dioxygenase
Arabidopsis thaliana, MapMan bin assignment (PLAZA 5.0)

Identifier: 4.2.8.4.2
Parent bin: Amino acid metabolism > degradation > aromatic amino acid > tyrosine

Genes assigned to this bin (1):
- HGO (homogentisate 1,2-dioxygenase)
